Organism: Durio zibethinus
Source: MapMan bin assignment (PLAZA 5.0)

Genes assigned to this bin (4):
Duzib068G0547, Duzib084G1239, Duzib133G0938, Duzib205G1707

MapMan bin: Phytohormone action > salicylic acid > conjugation and degradation > salicylic acid 3-hydroxylase (DLO)
Identifier: 11.8.3.4
Parent bin: Phytohormone action > salicylic acid > conjugation and degradation
